# Cellular respiration > oxidative phosphorylation > NADH dehydrogenase complex > non-core modules > component P2

Organism: Miscanthus sinensis
Source: MapMan bin assignment (PLAZA 5.0)

Genes assigned to this bin (1):
- Misin05G299000

Identifier: 2.4.1.4.9
Parent bin: Cellular respiration > oxidative phosphorylation > NADH dehydrogenase complex > non-core modules
